purine nucleotides degradation I (plants)

Organism: Oryza punctata
Source: OpunctataCyc enzyme list, placed on PMN pathways by enzyme name (computationally predicted pathway/genome database)

Identifier: PWY-5044
Synonyms: purine nucleotide catabolism (aerobic)
Pathway class: Purine Nucleotide Degradation
Sub-pathways: superpathway of guanosine nucleotides degradation (plants); adenosine nucleotides degradation I
Linked pathways: urate -> urate conversion to allantoin I
Evidence in the reference record: curator inference

Summary (from the reference record of this pathway):
In most plants, purine nucleotides are completely degraded to CO2 and ammonia via the ureides (S)-(+)-allantoin and allantoate. This degradation proceeds via the intermediates xanthine and urate. The initial step of AMP degradation is the conversion of AMP to IMP, which is converted to xanthine in two alternative routes, via xanthosine or hypoxanthine. The initial step of GMP degradation is the conversion of GMP to guanosine, which is also degraded to xanthine in two ways, via guanine or xanthosine. Studies in tea leaves and cultured Catharanthus roseus cells showed that guanosine deaminase activity was much higher than that of guanine deaminase. It indicates the degradation pathway of GMP via xanthosine is likely to be the major route. Xanthine is then converted to urate by xanthine dehydrogenase [PMID 14726515]. The product of this pathway, urate, is converted to to (S)-(+)-allantoin as described in urate degradation to allantoin I. The plant pathway is very similar to that found in mammals. However, mammals do not have the enzyme guanosine deaminase (EC 3.5.4.15) [PMID 14725335] (see purine nucleotides degradation II (aerobic)).

Steps:
[guanosine nucleotides degradation II]
1. GMP + H2O => guanosine + phosphate (EC 3.1.3.5; RXN-7609)
   no enzyme is linked to this step in the database
2. guanosine + H2O => D-ribofuranose + guanine (EC 3.2.2.1; RXN0-366)
   no enzyme is linked to this step in the database
3. H+ + H2O + guanine => xanthine + ammonium (EC 3.5.4.3; GUANINE-DEAMINASE-RXN)
   enzyme: guanine deaminase, encoded by OPUNC03G37210, OPUNC07G08240
4. xanthine + NAD+ + H2O <=> urate + NADH + H+ (EC 1.17.1.4; RXN0-901)
   enzyme: xanthine:NAD+ oxidoreductase, encoded by OPUNC03G20930
[guanosine nucleotides degradation I]
5. H+ + H2O + guanosine => ammonium + xanthosine (EC 3.5.4.15; GUANOSINE-DEAMINASE-RXN)
   no enzyme is linked to this step in the database
   follows step 1
6. xanthosine + H2O => D-ribofuranose + xanthine (EC 3.2.2.1; RXN0-363)
   no enzyme is linked to this step in the database
[adenosine nucleotides degradation I]
7. H+ + AMP + H2O => IMP + ammonium (EC 3.5.4.17, 3.5.4.6; AMP-DEAMINASE-RXN)
   enzyme: AMP deaminase, encoded by OPUNC05G11120, OPUNC07G25690
8. IMP + H2O + NAD+ <=> XMP + NADH + H+ (EC 1.1.1.205; IMP-DEHYDROG-RXN)
   enzyme: inosine 5'-monophosphate dehydrogenase, encoded by OPUNC02G34550, OPUNC03G33230
9. XMP + H2O => xanthosine + phosphate (EC 3.1.3.5; XMPXAN-RXN)
   no enzyme is linked to this step in the database
10. IMP + H2O => inosine + phosphate (EC 3.1.3.99, 3.1.3.5; RXN-7607)
   no enzyme is linked to this step in the database
   follows step 7
11. inosine + H2O => D-ribofuranose + hypoxanthine (EC 3.2.2.2; INOSINE-NUCLEOSIDASE-RXN)
   enzyme: inosine nucleosidase, encoded by OPUNC03G20730, OPUNC05G14200, OPUNC05G14210
12. hypoxanthine + NAD+ + H2O => xanthine + NADH + H+ (EC 1.17.1.4; RXN-7682)
   no enzyme is linked to this step in the database

Genes (10): OPUNC03G37210, OPUNC07G08240, OPUNC03G20930, OPUNC05G11120, OPUNC07G25690, OPUNC02G34550, OPUNC03G33230, OPUNC03G20730, OPUNC05G14200, OPUNC05G14210
